One subsystem of Hypericibacter-adhaerens (paromita98/RECONSTRUCTION-OF-GENOME-SCALE-METABOLIC-MODEL), a genome-scale metabolic model of Hypericibacter adhaerens: 8 reactions and 5 genes.

reaction | equation | compartment | EC | gene rule | PMID
glycine:oxygen oxidoreductase (deaminating) | H2O + O2 + Glycine -> H2O2 + Glyoxalate + NH3 | cytosol | 1.4.3.3 | NZ_CP042582_1_3078479_3077256 | -
D-alanine:oxygen oxidoreductase (deaminating) | H2O + O2 + D-Alanine -> Pyruvate + H2O2 + NH3 | cytosol | 1.4.3.3 | NZ_CP042582_1_3078479_3077256 | -
1-Deoxy-D-xylulose-5-phosphate pyruvate-lyase (carboxylating) | H+ + Pyruvate + Glyceraldehyde3-phosphate -> CO2 + 1-deoxy-D-xylulose5-phosphate | cytosol | 2.2.1.7, 4.1.3.37 | NZ_CP042582_1_4208982_4207078 | -
sarcosine:oxygen oxidoreductase (deaminating) | H2O + O2 + Sarcosine -> H2O2 + Glyoxalate + Methanamine | cytosol | 1.4.3.3, 1.4.3.19 | NZ_CP042582_1_3078479_3077256 | -
N-ethylglycine:oxygen oxidoreductase (deaminating) | H2O + O2 + N-Ethylglycine -> H2O2 + Glyoxalate + Ethylamine | cytosol | 1.4.3.3, 1.4.3.19 | NZ_CP042582_1_3078479_3077256 | -
glycine oxidase | O2 + Glycine -> H+ + H2O2 + Iminoglycine | cytosol | 1.4.3.3, 1.4.3.19 | NZ_CP042582_1_3078479_3077256 | -
RXN-9787 | L-Cysteine + a [ThiI sulfur-carrier protein]-L-cysteine -> L-Alanine + a ThiI persulfide | cytosol | 2.8.1.7 | NZ_CP042582_1_1643073_1644155 or NZ_CP042582_1_1644297_1645502 or NZ_CP042582_1_2801370_2802566 | -
RXN-9788 | 2 Reducedferredoxin + a ThiI persulfide + Adenylated-ThiS-Proteins -> AMP + 2 Oxidizedferredoxin + a [ThiI sulfur-carrier protein]-L-cysteine + C-terminal Gly-NH-CH(2)-C(O)SH residue | cytosol | 2.8.1.7 | NZ_CP042582_1_1643073_1644155 or NZ_CP042582_1_1644297_1645502 or NZ_CP042582_1_2801370_2802566 | -

Genes: NZ_CP042582_1_3078479_3077256, NZ_CP042582_1_4208982_4207078, NZ_CP042582_1_1643073_1644155, NZ_CP042582_1_1644297_1645502, NZ_CP042582_1_2801370_2802566

Subsystem: thiazole component of thiamine diphosphate biosynthesis II